EMBL GEMs Legionella rubrilucens WA 270A C2: Oxidative Phosphorylation
Organism: Legionella rubrilucens WA 270A C2
17 reactions and 27 genes.
The model file names no subsystems; reactions are grouped by the subsystem or pathway that their identifiers have in BiGG, VMH, KEGG or MetaCyc, so a group may be only a fragment of its pathway.

1. Calcium transport via ABC system (CA2abc), EC 3.6.3.8
   ATP [cytosol] + H2O [cytosol] + Calcium [extracellular space] -> ADP [cytosol] + Calcium [cytosol] + H+ [cytosol] + Phosphate [cytosol]
   Genes: WP_014842603.1

2. Cytochrome oxidase bd (ubiquinol-8: 2 protons) (CYTBD)
   2 H+ [cytosol] + 0.5 O2 [cytosol] + Ubiquinol-8 [cytosol] -> H2O [cytosol] + Ubiquinone-8 [cytosol] + 2 H+ [extracellular space]
   Genes: WP_058532676.1 and WP_058532677.1

3. Cytochrome oxidase bd (ubiquinol-8: 2 protons) (periplasm) (CYTBDpp)
   2 H+ [cytosol] + 0.5 O2 [cytosol] + Ubiquinol-8 [cytosol] -> H2O [cytosol] + Ubiquinone-8 [cytosol] + 2 H+ [periplasm]
   Genes: (WP_058531953.1 and WP_058531954.1) or (WP_058532676.1 and WP_058532677.1)

4. Glycerol-3-phosphate dehydrogenase (ubiquinone-8) (G3PD5)
   Glycerol 3-phosphate + Ubiquinone-8 -> Dihydroxyacetone phosphate + Ubiquinol-8  (cytosol)
   Genes: WP_058530712.1

5. NADPH Quinone Reductase (Ubiquinone-8) (NADPHQR2)
   H+ + NADPH + Ubiquinone-8 -> NADP+ + Ubiquinol-8  (cytosol)
   Genes: WP_058531375.1

6. NAD transhydrogenase (NADTRHD), EC 1.6.1.3
   NAD+ + NADPH -> NADH + NADP+  (cytosol)
   Genes: WP_058532246.1 and WP_058532300.1

7. Pyruvate oxidase (POX)
   H2O + Pyruvate + Ubiquinone-8 -> Acetate + CO2 + Ubiquinol-8  (cytosol)
   Genes: WP_058532528.1

8. Succinate dehydrogenase (irreversible) (SUCDi)
   Ubiquinone-8 + Succinate -> Fumarate + Ubiquinol-8  (cytosol)
   Genes: WP_058531772.1 and WP_058531773.1 and WP_058531774.1 and WP_058532261.1

9. NAD(P) transhydrogenase (THD2), EC 1.6.1.1
   NADH [cytosol] + NADP+ [cytosol] + 2 H+ [extracellular space] -> 2 H+ [cytosol] + NAD+ [cytosol] + NADPH [cytosol]
   Genes: WP_058532246.1 and WP_058532300.1

10. NAD(P) transhydrogenase (periplasm) (THD2pp), EC 1.6.1.1
   NADH [cytosol] + NADP+ [cytosol] + 2 H+ [periplasm] -> 2 H+ [cytosol] + NAD+ [cytosol] + NADPH [cytosol]
   Genes: WP_058532246.1 and WP_058532300.1

11. Trimethylamine N-oxide reductase (demethylmenaquinol 8) (TMAOR2e)
   2-Demethylmenaquinol 8 [cytosol] + H+ [extracellular space] + Trimethylamine N-oxide [extracellular space] -> 2-Demethylmenaquinone 8 [cytosol] + H2O [extracellular space] + Trimethylamine [extracellular space]

12. Thioredoxin reductase (NADPH) (TRDR), EC 1.8.1.9
   H+ + NADPH + Oxidized thioredoxin -> NADP+ + Reduced thioredoxin  (cytosol)
   Genes: WP_058530715.1 or WP_058531560.1 or WP_058532325.1 or WP_065235716.1 or (WP_058530715.1 and WP_058531560.1) or (WP_058531560.1 and WP_058532325.1) or (WP_058531560.1 and WP_058532582.1)

13. CYO1b
   0.5 O2 + 2 Ferrocytochrome c C42H53FeN8O6S2 -> H2O + 2 Ferricytochrome c  (cytosol)
   Genes: WP_058532710.1 and WP_058532711.1 and WP_058532712.1 and WP_058532713.1

14. CYO1 KT (CYO1_KT)
   2 H+ [cytosol] + Ubiquinol-8 [cytosol] + 2 Ferricytochrome c [cytosol] -> Ubiquinone-8 [cytosol] + 2 H+ [periplasm] + 2 Ferrocytochrome c C42H53FeN8O6S2 [cytosol]
   Genes: WP_058530449.1 and WP_058530502.1 and WP_082651406.1

15. Cytochrome oxidase bd (menaquinol-8: 2 protons) (periplasm) (CYTBD2pp)
   2 H+ [cytosol] + Menaquinol 8 [cytosol] + 0.5 O2 [cytosol] -> H2O [cytosol] + Menaquinone 8 [cytosol] + 2 H+ [periplasm]
   Genes: WP_058532676.1 and WP_058532677.1

16. NADH dehydrogenase (menaquinone-8 & 0 protons) (NADH10)
   H+ + Menaquinone 8 + NADH -> Menaquinol 8 + NAD+  (cytosol)
   Genes: WP_058532639.1

17. NADPH Quinone Reductase (Menaquinone-8) (NADPHQR3)
   H+ + Menaquinone 8 + NADPH -> Menaquinol 8 + NADP+  (cytosol)
   Genes: WP_058532639.1